phaeogem Chordaria linearis: L-isoleucine degradation I
Organism: Chordaria linearis
4 reactions and 11 genes.

1. (2S,3S)-3-hydroxy-2-methylbutanoyl-CoA:NAD+ oxidoreductase (1.1.1.178-RXN)
   (2S,3S)-3-hydroxy-2-methylbutanoyl-CoA + NAD+ <-> H+ + NADH + 2-methylacetoacetyl-CoA  (cytosol)
   Genes: C_linearis_contig39_9686_1

2. Propanoyl-CoA:acetyl-CoA C-acyltransferase (METHYLACETOACETYLCOATHIOL-RXN)
   2-methylacetoacetyl-CoA + CoA <-> propanoyl-CoA + acetyl-CoA  (cytosol)
   Genes: (C_linearis_contig11_1278_1) or (C_linearis_contig2_4725_1) or (C_linearis_contig66_13894_1) or (C_linearis_contig4_9946_1) or (C_linearis_contig10_625_1)

3. 2-methylacyl-CoA dehydrogenase (2-METHYLACYL-COA-DEHYDROGENASE-RXN)
   (2S)-2-methylbutanoyl-CoA + an oxidized electron-transfer flavoprotein + H+ <-> (E)-2-methylcrotonoyl-CoA + a reduced electron-transfer flavoprotein  (cytosol)
   Genes: (C_linearis_contig53_12216_1) or (C_linearis_contig5_11623_1)

4. L-Isoleucine:2-oxoglutarate aminotransferase (BRANCHED-CHAINAMINOTRANSFERILEU-RXN)
   L-isoleucine + 2-oxoglutarate <-> L-glutamate + (3S)-3-methyl-2-oxopentanoate  (cytosol)
   Genes: (C_linearis_contig71_14799_1) or (C_linearis_contig31_8298_1) or (C_linearis_contig71_14794_1)

Genes: C_linearis_contig39_9686_1, C_linearis_contig53_12216_1, C_linearis_contig5_11623_1, C_linearis_contig71_14799_1, C_linearis_contig31_8298_1, C_linearis_contig71_14794_1, C_linearis_contig11_1278_1, C_linearis_contig2_4725_1, C_linearis_contig66_13894_1, C_linearis_contig4_9946_1, C_linearis_contig10_625_1